Glutamine biosynthesis in Microvenator marinus V1718

Genome GCF_007993755.1 (Myxococcota); 6 of 6 orthologous groups present.

- GdhA, Glutamate dehydrogenase (COG0334; EC 1.4.1.2;EC 1.4.1.4): FRD01_RS04400 (WP_146957986.1, 435 aa), FRD01_RS07760 (WP_146958824.1, 347 aa)
- GlnA, Glutamine synthetase (COG0174; EC 6.3.1.2): FRD01_RS00900 (WP_146956769.1, 474 aa)
- GltB1, Glutamate synthase domain 1 (COG0067; EC 1.4.1.13): FRD01_RS18100 (WP_146962146.1, 1472 aa)
- GltB2, Glutamate synthase domain 2 (COG0069; EC 1.4.1.13): FRD01_RS05205 (WP_146958274.1, 525 aa), FRD01_RS18100 (WP_146962146.1, 1472 aa), FRD01_RS18460 (WP_146962358.1, 510 aa)
- GltB3, Glutamate synthase domain 3 (COG0070; EC 1.4.1.13): FRD01_RS18100 (WP_146962146.1, 1472 aa)
- GltD, NADPH-dependent glutamate synthase small chain (COG0493; EC 1.4.1.13): FRD01_RS04460 (WP_146958007.1, 449 aa), FRD01_RS15785 (WP_146961302.1, 438 aa), FRD01_RS19700 (WP_146962651.1, 677 aa)
